Galactose metabolism in Rarobacter faecitabidus

Class: Carbohydrate metabolism. Proteins placed by automatic annotation (unreviewed entries).

Member: UDP-glucose 4-epimerase (EC 5.1.3.2). Genes: FB461_0297 (A0A542ZU54)
  UDP-alpha-D-glucose = UDP-alpha-D-galactose [RHEA:22168]
